L-methionine biosynthesis via salvage pathway in Roseovarius spongiae

Class: Amino-acid biosynthesis. Proteins placed by automatic annotation (unreviewed entries).

Sub-pathway: S-methyl-5-thio-alpha-D-ribose 1-phosphate from S-methyl-5'-thioadenosine (phosphorylase route)
Step 1 of 1: S-methyl-5'-thioadenosine phosphorylase (EC 2.4.2.28). Genes: mtnP (D6850_03335, A0A3A8AXL3)
  S-methyl-5'-thioadenosine + phosphate = 5-(methylsulfanyl)-alpha-D-ribose 1-phosphate + adenine [RHEA:11852]
